# Vesicle trafficking > post-Golgi trafficking > target membrane fusion > membrane fusion complexes > Qa-type SNARE components > SYP4-group component

Organism: Setaria viridis
Source: MapMan bin assignment (PLAZA 5.0)

Genes assigned to this bin (1):
- LOC117852360 (syntaxin-43)

Identifier: 22.3.5.1.1.4
Parent bin: Vesicle trafficking > post-Golgi trafficking > target membrane fusion > membrane fusion complexes > Qa-type SNARE components
